Tetrahydrofolate interconversion in Permianibacter aggregans

Class: One-carbon metabolism. Proteins placed by automatic annotation (unreviewed entries).

Member: glycine hydroxymethyltransferase (EC 2.1.2.1). Genes: glyA (EV696_10979, A0A4R6UQX7)
  (6R)-5,10-methylene-5,6,7,8-tetrahydrofolate + glycine + H2O = (6S)-5,6,7,8-tetrahydrofolate + L-serine [RHEA:15481]
Member: methylenetetrahydrofolate reductase (NADH) (EC 1.5.1.54); methylenetetrahydrofolate reductase [NAD(P)H] (EC 1.5.1.20). Genes: EV696_101335 (A0A4R6UVU7)
  (6S)-5-methyl-5,6,7,8-tetrahydrofolate + NAD(+) = (6R)-5,10-methylene-5,6,7,8-tetrahydrofolate + NADH + H(+) [RHEA:19821]
Member: methenyltetrahydrofolate cyclohydrolase (EC 3.5.4.9); methylenetetrahydrofolate dehydrogenase (NADP(+)) (EC 1.5.1.5). Genes: folD (EV696_11253, A0A4R6UIS6)
  (6R)-5,10-methenyltetrahydrofolate + H2O = (6R)-10-formyltetrahydrofolate + H(+) [RHEA:23700]
  (6R)-5,10-methylene-5,6,7,8-tetrahydrofolate + NADP(+) = (6R)-5,10-methenyltetrahydrofolate + NADPH [RHEA:22812]
